Organism: Lysobacter daejeonensis GH1-9. Proteins placed by automatic annotation (unreviewed entries).

Member: molybdopterin molybdotransferase (EC 2.10.1.1). Genes: N800_03245 (A0A0A0EU67)
  adenylyl-molybdopterin + molybdate = Mo-molybdopterin + AMP + H(+) [RHEA:35047]
Member: GTP 3',8-cyclase (EC 4.1.99.22). Genes: moaA (N800_03235, A0A0A0EUG6)
  GTP + AH2 + S-adenosyl-L-methionine = (8S)-3',8-cyclo-7,8-dihydroguanosine 5'-triphosphate + 5'-deoxyadenosine + L-methionine + A + H(+) [RHEA:49576]
Other members. Genes: N800_03240 (A0A0A0ETA7)

Pathway: molybdopterin biosynthesis (cofactor biosynthesis) in Lysobacter daejeonensis GH1-9.
